Glycerolipid metabolism - Polynucleobacter paneuropaeus
KEGG pathway poh00561
Organism: Polynucleobacter paneuropaeus (Prokaryotes > Bacteria > Betaproteobacteria > Polynucleobacter)
Derived from the reference map by orthology, which does not show that the pathway is active here.
Class: Metabolism > Lipid metabolism

[Reactions]
- 1-Acyl-sn-glycerol 3-phosphate => Phosphatidate. Phosphatidate + CoA <=> 1-Acyl-sn-glycerol 3-phosphate + Acyl-CoA (R02241, EC 2.3.1.51). Catalysed by 1-acyl-sn-glycerol-3-phosphate acyltransferase: DPM16_07120, DPM16_04800.
- Acyl phosphate + sn-Glycerol 3-phosphate => 1-Acyl-sn-glycerol 3-phosphate. Acyl phosphate + sn-Glycerol 3-phosphate <=> 1-Acyl-sn-glycerol 3-phosphate + Orthophosphate (R12241, EC 2.3.1.275). Catalysed by acyl phosphate:glycerol-3-phosphate acyltransferase: DPM16_01555.
- 1,2-Diacyl-sn-glycerol => Phosphatidate. ATP + 1,2-Diacyl-sn-glycerol <=> ADP + Phosphatidate (R02240, EC 2.7.1.107). Catalysed by diacylglycerol kinase (ATP): DPM16_04815.
- D-Glycerate => 2-Phospho-D-glycerate. D-Glycerate + ATP <=> 2-Phospho-D-glycerate + ADP (R08572, EC 2.7.1.165). Catalysed by glycerate 2-kinase: DPM16_07240.
- Acyl-[acyl-carrier protein] => Acyl phosphate. Acyl-[acyl-carrier protein] + Orthophosphate <=> Acyl phosphate + Acyl-carrier protein (R12240, EC 2.3.1.274). Catalysed by phosphate acyltransferase: DPM16_05880.
